Organism: Neisseria canis. Proteins placed by automatic annotation (unreviewed entries).

Sub-pathway: XMP from IMP
Step 1 of 1: IMP dehydrogenase (EC 1.1.1.205). Genes: guaB (NCTC10296_01243, A0A448D8F9)
  IMP + NAD(+) + H2O = XMP + NADH + H(+) [RHEA:11708]

Pathway: XMP biosynthesis via de novo pathway (purine metabolism) in Neisseria canis.
